GMP biosynthesis in Bacillus safensis

Class: Purine metabolism. Proteins placed by automatic annotation (unreviewed entries).

Sub-pathway: GMP from XMP (L-Gln route)
Step 1 of 1: GMP synthase (glutamine-hydrolyzing) (EC 6.3.5.2). Genes: guaA (FX981_00929, A0A1L6ZQ34)
  XMP + L-glutamine + ATP + H2O = GMP + L-glutamate + AMP + diphosphate + 2 H(+) [RHEA:11680]
